Organism: Rattus norvegicus (translated from human by orthology)
Evidence: text mining, prediction, high-throughput screens or automatic expansion of pathway diagrams; not curated as such by hand

Text-mined or predicted regulation:
Transcription factors without a cited paper, each regulates transcription of [this gene product]: Egr1, Fos, Hnf4a, Tfap2c, Zfp263 [PAZAR, DoRothEA confidence D]

Target: Actn3
Identifier: F7FM00